Ergothioneine biosynthesis in Micromonospora acroterricola

Class: Amino-acid biosynthesis. Proteins placed by automatic annotation (unreviewed entries).

Member: glutamate--cysteine ligase (EC 6.3.2.2). Genes: egtA (DKT68_25800, A0A317CUA1)
  L-cysteine + L-glutamate + ATP = gamma-L-glutamyl-L-cysteine + ADP + phosphate + H(+) [RHEA:13285]
Member: L-histidine N(alpha)-methyltransferase (EC 2.1.1.44). Genes: egtD (DKT68_25785, A0A317CTK1)
  L-histidine + 3 S-adenosyl-L-methionine = hercynine + 3 S-adenosyl-L-homocysteine + 3 H(+) [RHEA:38471]
Member: gamma-glutamyl hercynylcysteine S-oxide synthase (EC 1.14.99.50). Genes: egtB (DKT68_25795, A0A317CT91)
  gamma-L-glutamyl-L-cysteine + hercynine + O2 = gamma-L-glutamyl-hercynylcysteine S-oxide + H2O [RHEA:42672]
Member: gamma-glutamyl hercynylcysteine S-oxide hydrolase (EC 3.5.1.118). Genes: egtC (DKT68_25790, A0A317CSS1)
  gamma-L-glutamyl-hercynylcysteine S-oxide + H2O = S-(hercyn-2-yl)-L-cysteine S-oxide + L-glutamate [RHEA:42684]
